Cellular respiration > tricarboxylic acid cycle > 2-oxoglutarate dehydrogenase complex > component E1
Micromonas commoda, MapMan bin assignment (PLAZA 5.0)

Identifier: 2.3.4.1
Parent bin: Cellular respiration > tricarboxylic acid cycle > 2-oxoglutarate dehydrogenase complex

Genes assigned to this bin (2):
- MCO07G479
- MCO16G552
